Methylglyoxal degradation in Geopseudomonas guangdongensis

Class: Secondary metabolite metabolism. Proteins placed by automatic annotation (unreviewed entries).

Sub-pathway: (R)-lactate from methylglyoxal
Step 1 of 2: lactoylglutathione lyase (EC 4.4.1.5). Genes: SAMN05216580_2152 (A0A1H2H644)
  (R)-S-lactoylglutathione = methylglyoxal + glutathione [RHEA:19069]
Step 2 of 2: hydroxyacylglutathione hydrolase (EC 3.1.2.6). Genes: gloB (SAMN05216580_2921, A0A1H2IDE1)
  an S-(2-hydroxyacyl)glutathione + H2O = a 2-hydroxy carboxylate + glutathione + H(+) [RHEA:21864]
